2172545.9 (emmamglass/ProbioticsAndWomensHealth): Glutathione metabolism
Organism: Streptococcus halitosis
6 reactions and 9 genes.
The model file names no subsystems; reactions are grouped by the subsystem or pathway that their identifiers have in BiGG, VMH, KEGG or MetaCyc, so a group may be only a fragment of its pathway.
The model names genes by KEGG entries, such as stv:V470_05605. These are probably homologs, not this organism's own genes.

reaction | equation | compartment | EC | gene rule | PMID
Cytosol Aminopeptidase | R-S-Cysteinylglycine + H2O ⇌ R-S-Alanine + Glycine | cytosol | 3.4.11.1, 3.4.11.2, 3.4.11.23 | stv:V470_05605 | -
L-cysteinylglycine dipeptidase | Cys-Gly + H2O ⇌ Glycine + L-Cysteine | cytosol | 3.4.11.1, 3.4.11.2, 3.4.11.23 | stv:V470_05605 | -
Gamma-Glutamylcysteine Synthetase | ATP + L-Glutamate + L-Cysteine → gamma-Glutamylcysteine + ADP + Phosphate + H+ | cytosol | 6.3.2.2 | sgy:Sgly_0924 | -
S-adenosylmethioninamine:cadaverine 3-aminopropyltransferase | Cadaverine + S-Adenosylmethioninamine ⇌ Aminopropylcadaverine + H+ + 5-Methylthioadenosine | cytosol | 2.5.1.16 | sgw:D7D53_04275 | -
GLUTATHIONE PEROXIDASE 6 | H2O2 + 2 GSH → 2 H2O + Oxidized glutathione | cytosol | 1.11.1.9 | stv:V470_01465 or hnv:DDQ68_09285 or bfd:NCTC4823_04129 or hyj:FHG12_14685 | -
Glutathione Reductase (Nadph) | NADPH + H+ + Oxidized glutathione ⇌ NADP + 2 GSH | cytosol | 1.6.4.2, 1.8.1.7 | stv:V470_03680 or llm:llmg_2331 | -

Genes: stv:V470_01465, hnv:DDQ68_09285, bfd:NCTC4823_04129, hyj:FHG12_14685, sgy:Sgly_0924, stv:V470_03680, llm:llmg_2331, stv:V470_05605, sgw:D7D53_04275